Organism: Longispora fulva. Proteins placed by automatic annotation (unreviewed entries).

Sub-pathway: L-serine from 3-phospho-D-glycerate
Step 1 of 3: phosphoglycerate dehydrogenase (EC 1.1.1.95); 2-oxoglutarate reductase (EC 1.1.1.399). Genes: IW245_004865 (A0A8J7GIG5)
  (2R)-3-phosphoglycerate + NAD(+) = 3-phosphooxypyruvate + NADH + H(+) [RHEA:12641]
  (R)-2-hydroxyglutarate + NAD(+) = 2-oxoglutarate + NADH + H(+) [RHEA:49612]
Step 2 of 3: phosphoserine transaminase (EC 2.6.1.52). Genes: IW245_005276 (A0A8J7KYA6)
  O-phospho-L-serine + 2-oxoglutarate = 3-phosphooxypyruvate + L-glutamate [RHEA:14329]
  4-(phosphooxy)-L-threonine + 2-oxoglutarate = (R)-3-hydroxy-2-oxo-4-phosphooxybutanoate + L-glutamate [RHEA:16573]

Pathway: L-serine biosynthesis (amino-acid biosynthesis) in Longispora fulva.
